Organism: Manihot esculenta
Source: MapMan bin assignment (MapMan store resource 540)

Genes assigned to this bin (11):
LOC110627317, LOC110631078, manes.18g084300, LOC110628277, manes.11g065700, LOC110628994, LOC110618250, LOC110615963, LOC110608828, LOC110615729, LOC110625575

MapMan bin: Phytohormone action > gibberellin > biosynthesis > gibberellin 20-oxidase
Identifier: 11.6.1.5
Parent bin: Phytohormone action > gibberellin > biosynthesis
